A KEGG organism pathway
Organism: Cupriavidus cauae (Prokaryotes > Bacteria > Betaproteobacteria > Cupriavidus)
Projected from a reference pathway through KEGG orthologs, so not all of it need apply to this organism.

[Reaction sequence 1]
(1) Acetyl-CoA + Oxaloacetate <=> Citrate. Citrate + CoA <=> Acetyl-CoA + H2O + Oxaloacetate (R00351, EC 2.3.3.1). Catalysed by citrate synthase: gltA (KZ686_14250), KZ686_15965, KZ686_17105.
(2) Citrate <=> Isocitrate. Citrate <=> cis-Aconitate + H2O (R01325, EC 4.2.1.3). Catalysed by aconitate hydratase: acnA (KZ686_14310); aconitate hydratase 2 / 2-methylisocitrate dehydratase: acnB (KZ686_21025). Then: Isocitrate <=> cis-Aconitate + H2O (R01900, EC 4.2.1.3). Catalysed by aconitate hydratase: acnA; aconitate hydratase 2 / 2-methylisocitrate dehydratase: acnB. Alternatively: Citrate <=> Isocitrate (R01324, EC 4.2.1.3). Catalysed by aconitate hydratase: acnA; aconitate hydratase 2 / 2-methylisocitrate dehydratase: acnB.
(3) Isocitrate => 2-Oxoglutarate. Isocitrate + NADP+ <=> Oxalosuccinate + NADPH + H+ (R01899, EC 1.1.1.42). Catalysed by isocitrate dehydrogenase: icd (KZ686_00530). Then: Oxalosuccinate <=> 2-Oxoglutarate + CO2 (R00268, EC 1.1.1.42). Catalysed by isocitrate dehydrogenase: icd. Alternatively: Isocitrate + NADP+ <=> 2-Oxoglutarate + CO2 + NADPH + H+ (R00267, EC 1.1.1.42). Catalysed by isocitrate dehydrogenase: icd. Alternatively: Isocitrate + NAD+ <=> 2-Oxoglutarate + CO2 + NADH + H+ (R00709, EC 1.1.1.41). Catalysed by isocitrate dehydrogenase (NAD+): KZ686_17120.
(4) 2-Oxoglutarate + Enzyme N6-(lipoyl)lysine => [Dihydrolipoyllysine-residue succinyltransferase] S-succinyldihydrolipoyllysine. 2-Oxoglutarate + Thiamin diphosphate <=> 3-Carboxy-1-hydroxypropyl-ThPP + CO2 (R00621, EC 1.2.4.2). Catalysed by 2-oxoglutarate dehydrogenase E1 component: KZ686_12940. Then: 3-Carboxy-1-hydroxypropyl-ThPP + Enzyme N6-(lipoyl)lysine <=> [Dihydrolipoyllysine-residue succinyltransferase] S-succinyldihydrolipoyllysine + Thiamin diphosphate (R03316, EC 1.2.4.2). Catalysed by 2-oxoglutarate dehydrogenase E1 component: KZ686_12940. Alternatively: 2-Oxoglutarate + Enzyme N6-(lipoyl)lysine <=> [Dihydrolipoyllysine-residue succinyltransferase] S-succinyldihydrolipoyllysine + CO2 (R01700, EC 1.2.4.2). Catalysed by 2-oxoglutarate dehydrogenase E1 component: KZ686_12940.
(5) [Dihydrolipoyllysine-residue succinyltransferase] S-succinyldihydrolipoyllysine <=> Succinyl-CoA + Enzyme N6-(dihydrolipoyl)lysine. Succinyl-CoA + Enzyme N6-(dihydrolipoyl)lysine <=> CoA + [Dihydrolipoyllysine-residue succinyltransferase] S-succinyldihydrolipoyllysine (R02570, EC 2.3.1.61). Catalysed by 2-oxoglutarate dehydrogenase E2 component (dihydrolipoamide succinyltransferase): odhB (KZ686_12935).
(6) Enzyme N6-(dihydrolipoyl)lysine <=> Enzyme N6-(lipoyl)lysine. Enzyme N6-(dihydrolipoyl)lysine + NAD+ <=> Enzyme N6-(lipoyl)lysine + NADH + H+ (R07618, EC 1.8.1.4). Catalysed by dihydrolipoyl dehydrogenase: lpdA (KZ686_09755), lpdA (KZ686_12930), KZ686_21195.
(7) Succinyl-CoA <=> Succinate. ATP + Succinate + CoA <=> ADP + Orthophosphate + Succinyl-CoA (R00405, EC 6.2.1.5). Catalysed by succinyl-CoA synthetase alpha subunit: sucD (KZ686_15420), sucD (KZ686_22210); succinyl-CoA synthetase beta subunit: sucC (KZ686_15425), sucC (KZ686_22215).
(8) Succinate <=> Fumarate. Quinone + Succinate <=> Hydroquinone + Fumarate (R02164, EC 1.3.5.1). Catalysed by succinate dehydrogenase flavoprotein subunit: sdhA (KZ686_14265); succinate dehydrogenase iron-sulfur subunit: KZ686_14260; succinate dehydrogenase cytochrome b subunit: sdhC (KZ686_14275); succinate dehydrogenase membrane anchor subunit: sdhD (KZ686_14270); succinate dehydrogenase flavoprotein subunit: KZ686_24275; succinate dehydrogenase iron-sulfur subunit: KZ686_24260; succinate dehydrogenase subunit C: KZ686_24265; succinate dehydrogenase subunit D: KZ686_24270.
(9) Fumarate <=> (S)-Malate. (S)-Malate <=> Fumarate + H2O (R01082, EC 4.2.1.2). Catalysed by fumarate hydratase, class I: KZ686_13850; fumarate hydratase, class II: fumC (KZ686_19670).
(10) (S)-Malate <=> Oxaloacetate. (S)-Malate + NAD+ <=> Oxaloacetate + NADH + H+ (R00342, EC 1.1.1.37). Catalysed by malate dehydrogenase: KZ686_14290.

[Reaction sequence 2]
(1) Pyruvate + Thiamin diphosphate => 2-(alpha-Hydroxyethyl)thiamine diphosphate. Pyruvate + Thiamin diphosphate <=> 2-(alpha-Hydroxyethyl)thiamine diphosphate + CO2 (R00014, EC 1.2.4.1). Catalysed by pyruvate dehydrogenase E1 component: aceE (KZ686_09745).
(2) 2-(alpha-Hydroxyethyl)thiamine diphosphate + Enzyme N6-(lipoyl)lysine <=> [Dihydrolipoyllysine-residue acetyltransferase] S-acetyldihydrolipoyllysine + Thiamin diphosphate (R03270, EC 1.2.4.1). Catalysed by pyruvate dehydrogenase E1 component: aceE.
(3) [Dihydrolipoyllysine-residue acetyltransferase] S-acetyldihydrolipoyllysine <=> Acetyl-CoA + Enzyme N6-(dihydrolipoyl)lysine. Acetyl-CoA + Enzyme N6-(dihydrolipoyl)lysine <=> CoA + [Dihydrolipoyllysine-residue acetyltransferase] S-acetyldihydrolipoyllysine (R02569, EC 2.3.1.12). Catalysed by pyruvate dehydrogenase E2 component (dihydrolipoyllysine-residue acetyltransferase): aceF (KZ686_09750).
Alternative to steps 1-3: Pyruvate => Acetyl-CoA. Pyruvate + CoA + NAD+ <=> Acetyl-CoA + CO2 + NADH + H+ (R00209, EC 1.2.1.104). Catalysed by pyruvate dehydrogenase E1 component: aceE; dihydrolipoyl dehydrogenase: lpdA, KZ686_21195; pyruvate dehydrogenase E2 component (dihydrolipoyllysine-residue acetyltransferase): aceF.
(4) Enzyme N6-(dihydrolipoyl)lysine <=> Enzyme N6-(lipoyl)lysine. Reaction R07618 (lpdA, KZ686_21195), as in step 6 of reaction sequence 1.

[Further reactions]
Oxaloacetate => Phosphoenolpyruvate. GTP + Oxaloacetate <=> GDP + Phosphoenolpyruvate + CO2 (R00431, EC 4.1.1.32). Catalysed by phosphoenolpyruvate carboxykinase (GTP): KZ686_03545.
Oxaloacetate => Phosphoenolpyruvate. ITP + Oxaloacetate <=> IDP + Phosphoenolpyruvate + CO2 (R00726, EC 4.1.1.32). Catalysed by phosphoenolpyruvate carboxykinase (GTP): KZ686_03545.

Name of this pathway: Citrate cycle (TCA cycle) - Cupriavidus cauae
KEGG pathway ccax00020
Class: Metabolism > Carbohydrate metabolism

[Modules complete in this genome]
Citrate cycle, first carbon oxidation, oxaloacetate => 2-oxoglutarate (M00010)
Citrate cycle, second carbon oxidation, 2-oxoglutarate => oxaloacetate (M00011)
Gluconeogenesis, oxaloacetate => fructose-6P (M00003)
Citrate cycle (TCA cycle, Krebs cycle) (M00009)
Pyruvate oxidation, pyruvate => acetyl-CoA (M00307)
Methylcitrate cycle (M00982)
